Organism: Paracoccus denitrificans PD1222. Proteins placed by automatic annotation (unreviewed entries).

Member: L-erythrulose-1-phosphate isomerase (EC 5.3.1.33). Genes: tpiA (Pden_4305, A1BA25)
  L-erythrulose 1-phosphate = D-erythrulose 4-phosphate [RHEA:49588]

Pathway: erythritol degradation (carbohydrate metabolism) in Paracoccus denitrificans PD1222.
